Organism: Micrurus fulvius. Proteins placed by automatic annotation (unreviewed entries).

Member: aldose 1-epimerase (EC 5.1.3.3). Genes: U3F9B7
  alpha-D-glucose = beta-D-glucose [RHEA:10264]
  alpha-D-galactose = beta-D-galactose [RHEA:28675]
Member: hexokinase (EC 2.7.1.1); glucokinase (EC 2.7.1.2). Genes: U3ESW3
  D-glucose + ATP = D-glucose 6-phosphate + ADP + H(+) [RHEA:17825]
  a D-hexose + ATP = a D-hexose 6-phosphate + ADP + H(+) [RHEA:22740]
  D-fructose + ATP = D-fructose 6-phosphate + ADP + H(+) [RHEA:16125]

Pathway: hexose metabolism (carbohydrate metabolism) in Micrurus fulvius.
